A KEGG organism pathway
Organism: Clavibacter michiganensis subsp. michiganensis (Prokaryotes > Bacteria > Actinomycetota > Clavibacter)
Genes are placed on KEGG's reference pathway by orthology. The organism may not use every step.

Interactions and regulation (reference wiring, genes placed by orthology):
* Key: -> activation, -| inhibition, => induced expression, =| repressed expression, --- binding, -+- dissociation, ..> indirect effect, -/- lost interaction, ... state change.
* blaC/CMM_2818 [penP] -| beta-Lactam antibiotics
* beta-Lactam antibiotics -| ftsI
* beta-Lactam antibiotics -> CMM_2868 [blaR1]

Genes:
* nagA (CMM_0049): beta-N-acetylhexosaminidase [K01207; EC 3.2.1.52]
* CMM_2868: bla regulator protein blaR1 [K02172]
* ftsI (CMM_1865): cell division protein FtsI (penicillin-binding protein 3) [K03587; EC 3.4.16.4]
* blaC (CMM_2676): beta-lactamase class A [K17836; EC 3.5.2.6]
* CMM_2818: beta-lactamase class A [K17836; EC 3.5.2.6]

Name of this pathway: beta-Lactam resistance - Clavibacter michiganensis subsp. michiganensis
KEGG pathway cmi01501
Class: Human Diseases > Drug resistance: antimicrobial

The beta-lactam antibiotics are the most widely used group of antibiotics, which exert their effect by interfering with the structural crosslinking of peptidoglycans in bacterial cell walls. Over the past decades, a rapid increase in the number of beta-lactam-resistant clinical isolates is observed. Bacterial resistance to beta-lactam antibiotics can be achieved by any of the following strategies: producing inactivating enzymes called beta-lactamases, altering the beta-lactam targets of penicillin-binding proteins (PBPs), reducing transport of beta-lactams into the periplasmic space via changes in porins, and using the mechanisms for exclusion of beta-lactams by way of efflux pumps. Resistance may result from intrinsic properties of organisms, through gene mutations, and through plasmid- and transposon-specified genes.
